# Chitobiose Degradation (PW491144)

Organism: Alloprevotella tannerae ATCC 51259
Category: Metabolic
Propagated by homology from PW002042

## Genes in the diagram
GCWU000325_02375, GCWU000325_02780, GCWU000325_00201, GCWU000325_02542

## Compounds and other labels in the diagram
Acetic acid; Diacetylchitobiose; Diacetylchitobiose-6-phosphate; Glucosamine; N'-monoacetylchitobiose-6'-phosphate; N-Acetyl-D-Glucosamine 6-Phosphate; Water

## Description
Diacetylchitobiose (also known as N,N'-diacetylchitobiose and chitobiose) is a sole source of carbon for E.coli. PTS system mannitol-specific EIICBA component facilitates the imports of diacetylchitobiose as well as the phosphorylation to diacetylchitobiose 6'-phosphate. Later on, diacetylchitobiose 6'-phosphate is hydrolyzed to N-monoacetylchitobiose 6'-phosphate, which also produce acetic acid. N-monoacetylchitobiose 6'-phosphate undergoes further hydrolyzation to form N-Acetyl-D-Glucosamine 6-Phosphate and glucosamine by monoacetylchitobiose-6-phosphate hydrolase.